A KEGG organism pathway
Organism: Corynebacterium minutissimum (Prokaryotes > Bacteria > Actinomycetota > Corynebacterium)
The steps and any description are KEGG's general ones. This genome's genes are matched to them by orthology.

Reaction sequence 1
Step 1: UDP => dUDP. dUDP + Thioredoxin disulfide + H2O <=> Thioredoxin + UDP (R02018, EC 1.17.4.1). Catalysed by ribonucleoside-diphosphate reductase alpha chain: nrdE1 (NCTC10288_00456), nrdE2 (NCTC10288_00545); ribonucleoside-diphosphate reductase beta chain: nrdF1 (NCTC10288_00458), nrdF (NCTC10288_00544).
Step 2: dUDP <=> dUTP. ATP + dUDP <=> ADP + dUTP (R02331, EC 2.7.4.6). Catalysed by nucleoside-diphosphate kinase: ndk (NCTC10288_00567).
Step 3: dUTP => dUMP. dUTP + H2O <=> dUMP + Diphosphate (R02100, EC 3.6.1.23). Catalysed by dUTP diphosphatase: dut1 (NCTC10288_01053).
Step 4: dUMP => dTMP. dUMP + 5,10-Methylenetetrahydrofolate <=> Dihydrofolate + dTMP (R02101, EC 2.1.1.45). Catalysed by thymidylate synthase: thyA (NCTC10288_01741). Alternatively: 5,10-Methylenetetrahydrofolate + dUMP + NADPH + H+ <=> Tetrahydrofolate + dTMP + NADP+ (R06613, EC 2.1.1.148). Catalysed by thymidylate synthase (FAD): thyX (NCTC10288_00963).
Step 5: dTMP => dTDP. ATP + dTMP <=> ADP + dTDP (R02094, EC 2.7.4.9). Catalysed by dTMP kinase: tmk (NCTC10288_01861).
Step 6: dTDP <=> dTTP. ATP + dTDP <=> ADP + dTTP (R02093, EC 2.7.4.6). Catalysed by nucleoside-diphosphate kinase: ndk.

Reaction sequence 2
Step 1: ADP => dADP. dADP + Thioredoxin disulfide + H2O <=> Thioredoxin + ADP (R02017, EC 1.17.4.1). Catalysed by ribonucleoside-diphosphate reductase alpha chain: nrdE1, nrdE2; ribonucleoside-diphosphate reductase beta chain: nrdF1, nrdF.
Step 2: dADP => dATP. ATP + dADP <=> ADP + dATP (R01137, EC 2.7.4.6). Catalysed by nucleoside-diphosphate kinase: ndk.
Step 3: New starting compound: GDP => dGDP. dGDP + Thioredoxin disulfide + H2O <=> GDP + Thioredoxin (R02019, EC 1.17.4.1). Catalysed by ribonucleoside-diphosphate reductase alpha chain: nrdE1, nrdE2; ribonucleoside-diphosphate reductase beta chain: nrdF1, nrdF.
Step 4: dGDP => dGTP. ATP + dGDP <=> ADP + dGTP (R01857, EC 2.7.4.6). Catalysed by nucleoside-diphosphate kinase: ndk.
Step 5: New starting compound: CDP => dCDP. dCDP + Thioredoxin disulfide + H2O <=> Thioredoxin + CDP (R02024, EC 1.17.4.1). Catalysed by ribonucleoside-diphosphate reductase alpha chain: nrdE1, nrdE2; ribonucleoside-diphosphate reductase beta chain: nrdF1, nrdF.
Step 6: dCDP <=> dCTP. ATP + dCDP <=> ADP + dCTP (R02326, EC 2.7.4.6). Catalysed by nucleoside-diphosphate kinase: ndk.
Step 7: New starting compound: UDP => dUDP. Reaction R02018 (nrdE1, nrdE2, nrdF1, nrdF), as in step 1 of reaction sequence 1.
Step 8: dUDP <=> dUTP. Reaction R02331 (ndk), as in step 2 of reaction sequence 1.

Reaction sequence 3
Step 1: L-Glutamine => Carbamoyl phosphate. 2 ATP + L-Glutamine + HCO3- + H2O <=> 2 ADP + Orthophosphate + L-Glutamate + Carbamoyl phosphate (R00575, EC 6.3.5.5). Catalysed by carbamoyl-phosphate synthase large subunit: carB (NCTC10288_01346); carbamoyl-phosphate synthase small subunit: carA (NCTC10288_01347).
Step 2: Carbamoyl phosphate => N-Carbamoyl-L-aspartate. Carbamoyl phosphate + L-Aspartate <=> Orthophosphate + N-Carbamoyl-L-aspartate (R01397, EC 2.1.3.2). Catalysed by aspartate carbamoyltransferase catalytic subunit: pyrB (NCTC10288_01349).
Step 3: N-Carbamoyl-L-aspartate <=> (S)-Dihydroorotate. (S)-Dihydroorotate + H2O <=> N-Carbamoyl-L-aspartate (R01993, EC 3.5.2.3). Catalysed by dihydroorotase: pyrC (NCTC10288_01348).
Step 4: (S)-Dihydroorotate <=> Orotate. (S)-Dihydroorotate + Quinone <=> Orotate + Hydroquinone (R01868, EC 1.3.5.2). Catalysed by dihydroorotate dehydrogenase: pyrD (NCTC10288_01277).
Step 5: Orotate + 5-Phospho-alpha-D-ribose 1-diphosphate <=> Orotidine 5'-phosphate. Orotidine 5'-phosphate + Diphosphate <=> Orotate + 5-Phospho-alpha-D-ribose 1-diphosphate (R01870, EC 2.4.2.10). Catalysed by orotate phosphoribosyltransferase: pyrE (NCTC10288_00264).
Step 6: Orotidine 5'-phosphate => UMP. Orotidine 5'-phosphate <=> UMP + CO2 (R00965, EC 4.1.1.23). Catalysed by orotidine-5'-phosphate decarboxylase: pyrF (NCTC10288_01345).

Reaction sequence 4 (genes listed for only part of it)
Step 1: UMP <=> UDP. ATP + UMP <=> ADP + UDP (R00158, EC 2.7.4.22). Catalysed by uridylate kinase: pyrH (NCTC10288_00921).
Step 2: UDP <=> UTP. ATP + UDP <=> ADP + UTP (R00156, EC 2.7.4.6). Catalysed by nucleoside-diphosphate kinase: ndk.
Step 3: UTP => CTP. Reaction R00571 or R00573. No gene is listed for this step.
Step 4: CTP <=> CDP. ATP + CDP <=> ADP + CTP (R00570, EC 2.7.4.6). Catalysed by nucleoside-diphosphate kinase: ndk.

Further reactions
- 3-Ureidopropionate => beta-Alanine. 3-Ureidopropionate + H2O <=> beta-Alanine + CO2 + Ammonia (R00905, EC 3.5.1.6). Catalysed by beta-ureidopropionase / N-carbamoyl-L-amino-acid hydrolase: amaB (NCTC10288_01899).
- (R)-3-Ureidoisobutyrate => (R)-3-Amino-2-methylpropanoate. (R)-3-Ureidoisobutyrate + H2O <=> (R)-3-Amino-2-methylpropanoate + CO2 + Ammonia (R04666, EC 3.5.1.6). Catalysed by beta-ureidopropionase / N-carbamoyl-L-amino-acid hydrolase: amaB.
- Uracil => UMP. UMP + Diphosphate <=> Uracil + 5-Phospho-alpha-D-ribose 1-diphosphate (R00966, EC 2.4.2.9). Catalysed by uracil phosphoribosyltransferase: upp (NCTC10288_02007); pyrimidine operon attenuation protein / uracil phosphoribosyltransferase: pyrR (NCTC10288_01350).
- UMP => Uridine. UMP + H2O <=> Uridine + Orthophosphate (R00963, EC 3.1.3.5). Catalysed by 5'-nucleotidase: yhcR (NCTC10288_01098); 5'-nucleotidase: nagD (NCTC10288_00729).
- dUMP => dUDP. ATP + dUMP <=> ADP + dUDP (R02098, EC 2.7.4.9). Catalysed by dTMP kinase: tmk.
- dUMP => Deoxyuridine. dUMP + H2O <=> Deoxyuridine + Orthophosphate (R02102, EC 3.1.3.5). Catalysed by 5'-nucleotidase: yhcR; 5'-nucleotidase: nagD.
- Deoxyuridine <=> Uracil. Deoxyuridine + Orthophosphate <=> Uracil + 2-Deoxy-D-ribose 1-phosphate (R02484, EC 2.4.2.4). Catalysed by thymidine phosphorylase: deoA (NCTC10288_00555).
- dTMP => Thymidine. dTMP + H2O <=> Thymidine + Orthophosphate (R01569, EC 3.1.3.5). Catalysed by 5'-nucleotidase: yhcR; 5'-nucleotidase: nagD.
- Thymidine <=> Thymine + 2-Deoxy-D-ribose 1-phosphate. Thymidine + Orthophosphate <=> Thymine + 2-Deoxy-D-ribose 1-phosphate (R01570, EC 2.4.2.4). Catalysed by thymidine phosphorylase: deoA.
- dTTP => dTMP. dTTP + H2O <=> dTMP + Diphosphate (R11323, EC 3.6.1.-). Catalysed by nucleoside triphosphate pyrophosphatase: maf (NCTC10288_01989).
- UTP => UMP. UTP + H2O <=> UMP + Diphosphate (R00662, EC 3.6.1.-). Catalysed by nucleoside triphosphate pyrophosphatase: maf.
- CTP => CMP. CTP + H2O <=> CMP + Diphosphate (R00515, EC 3.6.1.-). Catalysed by nucleoside triphosphate pyrophosphatase: maf.
- CMP => Cytidine. CMP + H2O <=> Cytidine + Orthophosphate (R00511, EC 3.1.3.5). Catalysed by 5'-nucleotidase: yhcR; 5'-nucleotidase: nagD.
- CMP <=> CDP. ATP + CMP <=> ADP + CDP (R00512, EC 2.7.4.25). Catalysed by CMP/dCMP kinase: cmk (NCTC10288_01197).
- dCMP => Deoxycytidine. dCMP + H2O <=> Deoxycytidine + Orthophosphate (R01664, EC 3.1.3.5). Catalysed by 5'-nucleotidase: yhcR; 5'-nucleotidase: nagD.
- dCMP <=> dCDP. ATP + dCMP <=> ADP + dCDP (R01665, EC 2.7.4.25). Catalysed by CMP/dCMP kinase: cmk.
- 2'-Deoxy-5-hydroxymethylcytidine-5'-diphosphate => 2'-Deoxy-5-hydroxymethylcytidine-5'-triphosphate. 2'-Deoxy-5-hydroxymethylcytidine-5'-diphosphate + ATP <=> 2'-Deoxy-5-hydroxymethylcytidine-5'-triphosphate + ADP (R00139, EC 2.7.4.6). Catalysed by nucleoside-diphosphate kinase: ndk.
- Deoxycytidine => Deoxyuridine. Deoxycytidine + H2O <=> Deoxyuridine + Ammonia (R02485, EC 3.5.4.5). Catalysed by cytidine deaminase: cdd (NCTC10288_00553).
- dCTP => dUTP. dCTP + H2O <=> dUTP + Ammonia (R02325, EC 3.5.4.13). Catalysed by dCTP deaminase: dcd (NCTC10288_00227).
- Cytidine => Uridine. Cytidine + H2O <=> Uridine + Ammonia (R01878, EC 3.5.4.5). Catalysed by cytidine deaminase: cdd.

This pathway is Pyrimidine metabolism - Corynebacterium minutissimum.
KEGG pathway cmin00240
Class: Metabolism > Nucleotide metabolism

Modules complete in this genome
- Deoxyribonucleotide biosynthesis, ADP/GDP/CDP/UDP => dATP/dGTP/dCTP/dUTP (M00053)
- Pyrimidine deoxyribonucleotide biosynthesis, UDP => dTTP (M00938)
